Pentose phosphate pathway in Sutterella wadsworthensis ERR1203961
Subsystem of AGORA2 Sutterella wadsworthensis ERR1203961, a genome-scale metabolic model of Sutterella wadsworthensis ERR1203961, version 2.01. It holds 10 reactions and 7 genes.

1. Deoxyribokinase (DRBK), EC 2.7.1.15
   ATP + 2-deoxy-D-ribose => 2-deoxy-D-ribose 5-phosphate(2-) + ADP + H+  (cytosol)
   Genes: ERR1203961.contigs.RAST.CDS.727

2. Sedoheptulose 1,7-bisphosphate D-glyceraldehyde-3-phosphate-lyase (FBA3), EC 4.1.2.13
   Sedoheptulose 1,7-bisphosphate <=> Dihydroxyacetone phosphate + D-Erythrose 4-phosphate  (cytosol)
   Genes: ERR1203961.contigs.RAST.CDS.1925

3. Transaldolase (TALA), EC 2.2.1.2
   Glyceraldehyde 3-phosphate + Sedoheptulose 7-phosphate <=> D-Erythrose 4-phosphate + D-Fructose 6-phosphate  (cytosol)

4. Transketolase (TKT2), EC 2.2.1.1
   D-Erythrose 4-phosphate + D-xylulose 5-phosphate(2-) <=> D-Fructose 6-phosphate + Glyceraldehyde 3-phosphate  (cytosol)
   Genes: ERR1203961.contigs.RAST.CDS.1118

5. Transketolase (TKT1), EC 2.2.1.1
   alpha-D-Ribose 5-phosphate + D-xylulose 5-phosphate(2-) <=> Glyceraldehyde 3-phosphate + Sedoheptulose 7-phosphate  (cytosol)
   Genes: ERR1203961.contigs.RAST.CDS.1118

6. Ribokinase (RBK), EC 2.7.1.15
   ATP + D-ribose => ADP + H+ + alpha-D-Ribose 5-phosphate  (cytosol)
   Genes: ERR1203961.contigs.RAST.CDS.727

7. Phosphoribosylpyrophosphate Synthetase (PRPPS), EC 2.7.6.1
   ATP + alpha-D-Ribose 5-phosphate <=> AMP + H+ + 5-Phospho-alpha-D-ribose 1-diphosphate  (cytosol)
   Genes: ERR1203961.contigs.RAST.CDS.2078

8. Ribose-5-Phosphate Isomerase (RPI), EC 5.3.1.6
   alpha-D-Ribose 5-phosphate <=> D-ribulose 5-phosphate(2-)  (cytosol)
   Genes: ERR1203961.contigs.RAST.CDS.1241

9. Ribulose 5-Phosphate 3-Epimerase (RPE), EC 5.1.3.1
   D-ribulose 5-phosphate(2-) <=> D-xylulose 5-phosphate(2-)  (cytosol)
   Genes: ERR1203961.contigs.RAST.CDS.394

10. Xylulokinase (XYLK), EC 2.7.1.17
   ATP + D-xylulose => ADP + H+ + D-xylulose 5-phosphate(2-)  (cytosol)
   Genes: ERR1203961.contigs.RAST.CDS.1019

Genes: ERR1203961.contigs.RAST.CDS.727, ERR1203961.contigs.RAST.CDS.1925, ERR1203961.contigs.RAST.CDS.2078, ERR1203961.contigs.RAST.CDS.394, ERR1203961.contigs.RAST.CDS.1241, ERR1203961.contigs.RAST.CDS.1118, ERR1203961.contigs.RAST.CDS.1019